One subsystem of EMBL GEMs Anaerocolumna xylanovorans DSM 12503, a genome-scale metabolic model of Anaerocolumna xylanovorans DSM 12503: 4 reactions and 1 gene.
The model file names no subsystems; reactions are grouped by the subsystem or pathway that their identifiers have in BiGG, VMH, KEGG or MetaCyc, so a group may be only a fragment of its pathway.

1. Benzoylsuccinyl-CoA thiolase
   CoA + 4 H+ + O-Succinylbenzoyl-CoA <=> Succinyl-CoA + Benzoyl-CoA  (cytosol)

2. Succinyl:benzoate CoA transferase
   4 H+ + Succinyl-CoA + Benzoate <=> Succinate + Benzoyl-CoA  (cytosol)

3. Benzaldehyde dehydrogenase, EC 1.2.1.29
   H2O + NAD+ + Benzaldehyde => 2 H+ + NADH + Benzoate  (cytosol)
   Genes: WP_084558504.1

4. VNDH 2, EC 1.2.1.64
   H2O + NAD+ + 4-Hydroxybenzaldehyde => 4-Hydroxybenzoate + 2 H+ + NADH  (cytosol)
   Genes: WP_084558504.1

Subsystem: Aromatic Compound degradation